Amino Acid Metabolism in Catalinimonas alkaloidigena DSM 25186
Subsystem of EMBL GEMs Catalinimonas alkaloidigena DSM 25186, a genome-scale metabolic model of Catalinimonas alkaloidigena DSM 25186. It holds 6 reactions and 5 genes.
The model file names no subsystems; reactions are grouped by the subsystem or pathway that their identifiers have in BiGG, VMH, KEGG or MetaCyc, so a group may be only a fragment of its pathway.

reaction | equation | compartment | EC | gene rule | PMID
ALAD_L: L-alanine dehydrogenase | L-Alanine + H2O + NAD+ => H+ + NADH + Ammonium + Pyruvate | cytosol | 1.4.1.1 | WP_089686332.1 | -
CSPMDDH: Carboxyspermidine dehydrogenase | L-Aspartate 4-semialdehyde + H+ + NADPH + Putrescine => H2O + NADP+ + Carboxyspermidine | cytosol | 1.5.1.43 | WP_089679875.1 | -
CSPMDDC: Carboxynorspermidine decarboxylase | H+ + Carboxyspermidine => CO2 + Spermidine | cytosol | 4.1.1.96 | WP_089680376.1 | -
PUTA3 | L-Glutamate 5-semialdehyde + H2O + NAD+ => L-Glutamate + 2 H+ + NADH | cytosol | 1.2.1.88 | WP_089678110.1 | -
ORNTAC: Ornithine transacetylase | N2-Acetyl-L-ornithine + L-Glutamate <=> N-Acetyl-L-glutamate + Ornithine | cytosol | 2.3.1.35 | WP_089681024.1 | -
STPT1: Phosphoserine:homoserine phosphotransferase | L-Homoserine + O-Phospho-L-serine => O-Phospho-L-homoserine + L-Serine | cytosol | - | - | -

Genes: WP_089686332.1, WP_089680376.1, WP_089679875.1, WP_089681024.1, WP_089678110.1